Path2Models BMID000000141588: Biosynthesis of vancomycin group antibiotics
Organism: Meyerozyma guilliermondii (strain ATCC 6260 / CBS 566 / DSM 6381 / JCM 1539 / NBRC 10279 / NRRL Y-324)
1 reaction and 1 gene.
The model assigns no subsystems; reactions are grouped by the KEGG pathway of their KEGG reaction, so a group may be only a fragment of its pathway. Arrows are two-way because the pipeline did not curate directions.

- H2O + dTDP-4-dehydro-6-deoxy-alpha-D-glucose <-> dTDP-alpha-D-glucose in the intracellular. dTDPglucose 4,6-hydro-lyase (EC 4.2.1.46), encoded by GAL102.